TGFBR1
Organism: Equus caballus

Ligands in cell-cell communication lists:
- CCN2: listed by ConnectomeDB2025; inferred from the human pair; PMID 39095854
- CRIPTO: listed by ConnectomeDB2025; inferred from the human pair; PMID 28126904
- GDF10: listed by ConnectomeDB2025; inferred from the human pair; PMID 21518866
- GDF11: listed by ConnectomeDB2025; inferred from the human pair; PMID 16845371
- GDF9: listed by ConnectomeDB2025; inferred from the human pair; PMID 14684852
- LOC100068680: listed by ConnectomeDB2025; inferred from the human pair; PMID 28465413
- MSTN (Growth/differentiation factor 8): listed by ConnectomeDB2025; inferred from the human pair; PMID 25641196
- TGFB1 (Transforming growth factor beta-1 proprotein): listed by ConnectomeDB2025; inferred from the human pair; PMID 39095854, 40011426
- TGFB3: listed by ConnectomeDB2025; inferred from the human pair; PMID 11850637
- THBS1: listed by ConnectomeDB2025; inferred from the human pair; PMID 39304722